DDI2
Organism: Homo sapiens
Evidence: text mining, prediction, high-throughput screens or automatic expansion of pathway diagrams; not curated as such by hand
Identifier: Q5TDH0
Protein name: Protein DDI1 homolog 2

Text-mined or predicted regulation:
EGF (Pro-epidermal growth factor) acts on DDI2 [BEL-Large-Corpus; PMID 17081983]
E2F4 (Transcription factor E2F4) regulates transcription of DDI2 [PAZAR, DoRothEA confidence D; PMID 21247883]
ETS1 (Protein C-ets-1) regulates transcription of DDI2 [PAZAR, DoRothEA confidence D; PMID 20019798]
Transcription factors without a cited paper, each regulates transcription of DDI2: ARID2 [ReMap, DoRothEA confidence D]; CEBPA, EGR1, FOXA1, FOXP1, HNF4A, STAT1 [PAZAR, DoRothEA confidence D]; FOS [HOCOMOCO, PAZAR, DoRothEA confidence C]; TAF1 [ENCODE-proximal]; ZNF263 [ENCODE-proximal, PAZAR, DoRothEA confidence D]
Phosphorylation at Ser194 by EGF [BEL-Large-Corpus; PMID 17081983]